Organism: Medicago truncatula
Source: MapMan bin assignment (PLAZA 5.0)

Assembly platform component TRA1 (1):
Medtr5g022000

Component ADA1 (4):
Medtr1g009710, Medtr4g095490, Medtr1g009690, Medtr1g106765

Component SPT20/ADA5 (5):
Medtr5g009590, Medtr8g106435, Medtr3g035000, Medtr8g106415, Medtr8g021980

Component HAF/TAF1 (1):
Medtr5g026660

Component SPT3/TAF13 (1):
Medtr1g087370

MapMan bin: RNA biosynthesis > RNA polymerase II-dependent transcription > transcription co-activation > SAGA complex > SPT recruitment module
Identifier: 15.3.4.3.3
Parent bin: RNA biosynthesis > RNA polymerase II-dependent transcription > transcription co-activation > SAGA complex
Child terms with annotated genes: RNA biosynthesis > RNA polymerase II-dependent transcription > transcription co-activation > SAGA complex > SPT recruitment module > assembly platform component TRA1 (1); RNA biosynthesis > RNA polymerase II-dependent transcription > transcription co-activation > SAGA complex > SPT recruitment module > component ADA1 (4); RNA biosynthesis > RNA polymerase II-dependent transcription > transcription co-activation > SAGA complex > SPT recruitment module > component SPT20/ADA5 (5); RNA biosynthesis > RNA polymerase II-dependent transcription > transcription co-activation > SAGA complex > SPT recruitment module > component HAF/TAF1 (1); RNA biosynthesis > RNA polymerase II-dependent transcription > transcription co-activation > SAGA complex > SPT recruitment module > component SPT3/TAF13 (1)
